# Ubiquinone and other terpenoid-quinone biosynthesis - Neobacillus thermocopriae
KEGG pathway ntm00130
Organism: Neobacillus thermocopriae (Prokaryotes > Bacteria > Bacilli > Neobacillus)
The steps and any description are KEGG's general ones. This genome's genes are matched to them by orthology.
Class: Metabolism > Metabolism of cofactors and vitamins

Ubiquinone (UQ), also called coenzyme Q, and plastoquinone (PQ) are electron carriers in oxidative phosphorylation and photosynthesis, respectively. The quinoid nucleus of ubiquinone is derived from the shikimate pathway; 4-hydroxybenzoate is directly formed from chorismate in bacteria, while it can be formed from either chorismate or tyrosine in yeast. The following biosynthesis of terpenoid moiety involves reactions of prenylation, decarboxylation, and three hydroxylations alternating with three methylations. The order of these reactions are somewhat different between bacteria and yeast. Phylloquinone (vitamin K1), menaquinone (vitamin K2), and tocopherol (vitamin E) are fat-soluble vitamins. Phylloquinone is a compound present in all photosynthetic plants serving as a cofactor for photosystem I-mediated electron transport. Menaquinone is an obligatory component of the electron-transfer pathway in bacteria.

Menaquinone biosynthesis, chorismate (+ polyprenyl-PP) => menaquinol (module M00116, partly present)
Step 1: Chorismate <=> Isochorismate. Reaction R01717. No gene is listed for this step.
Step 2: Isochorismate => 2-Succinyl-5-enolpyruvyl-6-hydroxy-3-cyclohexene-1-carboxylate. Isochorismate + 2-Oxoglutarate <=> 2-Succinyl-5-enolpyruvyl-6-hydroxy-3-cyclohexene-1-carboxylate + CO2 (R08165, EC 2.2.1.9). Catalysed by 2-succinyl-5-enolpyruvyl-6-hydroxy-3-cyclohexene-1-carboxylate synthase: BTDUT50_13765.
Step 3: 2-Succinyl-5-enolpyruvyl-6-hydroxy-3-cyclohexene-1-carboxylate => (1R,6R)-6-Hydroxy-2-succinylcyclohexa-2,4-diene-1-carboxylate. 2-Succinyl-5-enolpyruvyl-6-hydroxy-3-cyclohexene-1-carboxylate <=> (1R,6R)-6-Hydroxy-2-succinylcyclohexa-2,4-diene-1-carboxylate + Pyruvate (R08166, EC 4.2.99.20). Catalysed by 2-succinyl-6-hydroxy-2,4-cyclohexadiene-1-carboxylate synthase: menH (BTDUT50_13760).
Step 4: (1R,6R)-6-Hydroxy-2-succinylcyclohexa-2,4-diene-1-carboxylate => 2-Succinylbenzoate. 2-Succinylbenzoate + H2O <=> (1R,6R)-6-Hydroxy-2-succinylcyclohexa-2,4-diene-1-carboxylate (R04031, EC 4.2.1.113). Catalysed by o-succinylbenzoate synthase: menC (BTDUT50_09540).
Step 5: 2-Succinylbenzoate => 2-Succinylbenzoyl-CoA. ATP + 2-Succinylbenzoate + CoA <=> AMP + Diphosphate + 2-Succinylbenzoyl-CoA (R04030, EC 6.2.1.26). Catalysed by o-succinylbenzoate---CoA ligase: menE (BTDUT50_13750).
Step 6: 2-Succinylbenzoyl-CoA <=> 1,4-Dihydroxy-2-naphthoyl-CoA. 2-Succinylbenzoyl-CoA <=> 1,4-Dihydroxy-2-naphthoyl-CoA + H2O (R07263, EC 4.1.3.36). Catalysed by naphthoate synthase: BTDUT50_13755.
Step 7: 1,4-Dihydroxy-2-naphthoyl-CoA => 1,4-Dihydroxy-2-naphthoate. Reaction R07262. No gene is listed for this step.
Step 8: 1,4-Dihydroxy-2-naphthoate + all-trans-Polyprenyl diphosphate => Demethylmenaquinol. all-trans-Polyprenyl diphosphate + 1,4-Dihydroxy-2-naphthoate <=> Demethylmenaquinol + Diphosphate + CO2 (R10757, EC 2.5.1.74). Catalysed by 1,4-dihydroxy-2-naphthoate polyprenyltransferase: BTDUT50_13770.
Step 9: Demethylmenaquinol => Menaquinol. Demethylmenaquinol + S-Adenosyl-L-methionine <=> Menaquinol + S-Adenosyl-L-homocysteine (R09736, EC 2.1.1.163). Catalysed by demethylmenaquinone methyltransferase / 2-methoxy-6-polyprenyl-1,4-benzoquinol methylase: BTDUT50_10445.

Further reactions
- 2-Methoxy-6-all-trans-polyprenyl-1,4-benzoquinol => 5-Methoxy-2-methyl-3-(all-trans-polyprenyl)benzene-1,4-diol. S-Adenosyl-L-methionine + 2-Methoxy-6-all-trans-polyprenyl-1,4-benzoquinol <=> S-Adenosyl-L-homocysteine + 5-Methoxy-2-methyl-3-(all-trans-polyprenyl)benzene-1,4-diol (R09737, EC 2.1.1.201). Catalysed by demethylmenaquinone methyltransferase / 2-methoxy-6-polyprenyl-1,4-benzoquinol methylase: BTDUT50_10445.
- Phylloquinone => Phylloquinol. Phylloquinone + NADH + H+ <=> Phylloquinol + NAD+ (R03816, EC 1.6.5.2). Catalysed by NAD(P)H dehydrogenase (quinone): BTDUT50_14360.
- Menaquinone => Menaquinol. Menaquinone + H+ + NADH <=> Menaquinol + NAD+ (R02964, EC 1.6.5.2). Catalysed by NAD(P)H dehydrogenase (quinone): BTDUT50_14360.
- 2-Polyprenyl-6-methoxy-1,4-benzoquinone + S-Adenosyl-L-methionine <=> 2-Polyprenyl-3-methyl-6-methoxy-1,4-benzoquinone + S-Adenosyl-L-homocysteine (R08774). Catalysed by demethylmenaquinone methyltransferase / 2-methoxy-6-polyprenyl-1,4-benzoquinol methylase: BTDUT50_10445.
